MapMan bin: Protein biosynthesis > ribosome biogenesis > large ribosomal subunit (LSU)
Species: Vaccinium macrocarpon
Database: MapMan bin assignment (PLAZA 5.0)
Identifier: 17.1.2
Parent bin: Protein biosynthesis > ribosome biogenesis
Child terms with annotated genes: Protein biosynthesis > ribosome biogenesis > large ribosomal subunit (LSU) > LSU proteome (91); Protein biosynthesis > ribosome biogenesis > large ribosomal subunit (LSU) > LSU processome (47)

Protein biosynthesis > ribosome biogenesis > large ribosomal subunit (LSU) > LSU proteome (91):
vmacro00187, vmacro00355, vmacro00379, vmacro00677, vmacro01258, vmacro01471, vmacro02439, vmacro02449, vmacro02680, vmacro02705, vmacro02760, vmacro02806, vmacro02863, vmacro03122, vmacro03317, vmacro04485, vmacro04768, vmacro04817, vmacro05232, vmacro05697, vmacro05977, vmacro06078, vmacro06270, vmacro06465, vmacro06485,
vmacro06650, vmacro06661, vmacro06984, vmacro07005, vmacro07145, vmacro07164, vmacro07166, vmacro07407, vmacro08066, vmacro08106, vmacro08169, vmacro08676, vmacro09315, vmacro09830, vmacro10071, vmacro10156, vmacro10823, vmacro11666, vmacro11855, vmacro12243, vmacro12386, vmacro13218, vmacro13219, vmacro13281, vmacro13527,
vmacro14119, vmacro14289, vmacro14350, vmacro14357, vmacro14589, vmacro14652, vmacro14802, vmacro14810, vmacro15136, vmacro15148, vmacro15453, vmacro15474, vmacro15525, vmacro15698, vmacro16048, vmacro16111, vmacro16307, vmacro16548, vmacro16673, vmacro16863, vmacro16959, vmacro16996, vmacro17547, vmacro18192, vmacro18360,
vmacro18756, vmacro18824, vmacro18897, vmacro18983, vmacro19198, vmacro19737, vmacro19864, vmacro20041, vmacro20066, vmacro20581, vmacro20807, vmacro20836, vmacro21224, vmacro22114, vmacro22808, vmacro23240

Protein biosynthesis > ribosome biogenesis > large ribosomal subunit (LSU) > LSU processome (47):
- vmacro00782
- vmacro01777
- vmacro02074
- vmacro02459
- vmacro03951
- vmacro05102
- vmacro05630
- vmacro05861
- vmacro07162
- vmacro07224
- vmacro07293
- vmacro08710
- vmacro09541
- vmacro09775
- vmacro09982
- vmacro11191
- vmacro11410
- vmacro11609
- vmacro11969
- vmacro13693
- vmacro14086
- vmacro14761
- vmacro15009
- vmacro15071
- vmacro15782
- vmacro17863
- vmacro18145
- vmacro18519
- vmacro18760
- vmacro18851
- vmacro19215
- vmacro19222
- vmacro19268
- vmacro19872
- vmacro20298
- vmacro20354
- vmacro20468
- vmacro20906
- vmacro21120
- vmacro21505
- vmacro21510
- vmacro21749
- vmacro22115
- vmacro22217
- vmacro22218
- vmacro22219
- vmacro23032
